A KEGG organism pathway
Organism: Musca domestica (house fly) (Eukaryotes > Animals > Insects > Diptera)
Derived from the reference map by orthology, which does not show that the pathway is active here.

Genes:
101888580: NPC intracellular cholesterol transporter 1 homolog 1b [K12385]
Npc1a (101891528): NPC intracellular cholesterol transporter 1 isoform X1 [K12385]
131802181: NPC intracellular cholesterol transporter 1 homolog 1b-like [K12385]
Fas2 (101892087): fasciclin-2 isoform X4 [K06491]

This pathway is Virion - Ebolavirus, Lyssavirus and Morbillivirus - Musca domestica (house fly).
KEGG pathway mde03265
Class: Genetic Information Processing > Information processing in viruses
